Adenosylcobalamin biosynthesis in Flagellimonas alvinocaridis

Class: Cofactor biosynthesis. Proteins placed by automatic annotation (unreviewed entries).

Sub-pathway: adenosylcobalamin from cob(II)yrinate a,c-diamide
Step 2 of 7: corrinoid adenosyltransferase (EC 2.5.1.17). Genes: EZV76_06955 (A0A4S8RNV3)
  2 cob(II)alamin + reduced [electron-transfer flavoprotein] + 2 ATP = 2 adenosylcob(III)alamin + 2 triphosphate + oxidized [electron-transfer flavoprotein] + 3 H(+) [RHEA:28671]
  2 cob(II)yrinate a,c diamide + reduced [electron-transfer flavoprotein] + 2 ATP = 2 adenosylcob(III)yrinate a,c-diamide + 2 triphosphate + oxidized [electron-transfer flavoprotein] + 3 H(+) [RHEA:11528]
